Organism: Actinocrispum wychmicini. Proteins placed by automatic annotation (unreviewed entries).

Sub-pathway: D-glyceraldehyde 3-phosphate and glycerone phosphate from D-glucose
Step 2 of 4: glucose-6-phosphate isomerase (EC 5.3.1.9). Genes: pgi (EV192_115164, A0A4R2ITU4)
  alpha-D-glucose 6-phosphate = beta-D-fructose 6-phosphate [RHEA:11816]
Step 3 of 4: diphosphate--fructose-6-phosphate 1-phosphotransferase (EC 2.7.1.90). Genes: pfp (EV192_116152, A0A4R2IUT3)
  beta-D-fructose 6-phosphate + diphosphate = beta-D-fructose 1,6-bisphosphate + phosphate + H(+) [RHEA:13613]
Step 4 of 4: fructose-bisphosphate aldolase (EC 4.1.2.13). Genes: EV192_101651 (A0A4R2JZR8)
  beta-D-fructose 1,6-bisphosphate = D-glyceraldehyde 3-phosphate + dihydroxyacetone phosphate [RHEA:14729]

Sub-pathway: D-glyceraldehyde 3-phosphate from glycerone phosphate
Step 1 of 1: triose-phosphate isomerase (EC 5.3.1.1). Genes: tpiA (EV192_115182, A0A4R2ITR8)
  D-glyceraldehyde 3-phosphate = dihydroxyacetone phosphate [RHEA:18585]

Sub-pathway: pyruvate from D-glyceraldehyde 3-phosphate
Step 2 of 5: phosphoglycerate kinase (EC 2.7.2.3). Genes: pgk (EV192_115183, A0A4R2IVX8)
  (2R)-3-phosphoglycerate + ATP = (2R)-3-phospho-glyceroyl phosphate + ADP [RHEA:14801]
Step 3 of 5: phosphoglycerate mutase (2,3-diphosphoglycerate-dependent) (EC 5.4.2.11); phosphoglycerate mutase (2,3-diphosphoglycerate-independent) (EC 5.4.2.12). Genes: gpmA (EV192_101992, A0A4R2JZ26)
  (2R)-2-phosphoglycerate = (2R)-3-phosphoglycerate [RHEA:15901]
Step 4 of 5: phosphopyruvate hydratase (EC 4.2.1.11). Genes: eno (EV192_105512, A0A4R2JFD4)
  (2R)-2-phosphoglycerate = phosphoenolpyruvate + H2O [RHEA:10164]
Step 5 of 5: pyruvate kinase (EC 2.7.1.40). Genes: EV192_10658 (A0A4R2JQY0)
  pyruvate + ATP = phosphoenolpyruvate + ADP + H(+) [RHEA:18157]

Pathway: glycolysis (carbohydrate degradation) in Actinocrispum wychmicini.
